Organism: Zea mays Ms71
Source: MaizeGDB_E2P2_Ms71 E2P2 pathway table (computationally predicted pathway/genome database)

Reaction steps:
1. S-adenosyl-L-methionine + (8S)-8-amino-7-oxononanoate <=> S-adenosyl-4-methylsulfanyl-2-oxobutanoate + (7R,8S)-diaminononanoate (EC 2.6.1.62)
   enzyme: adenosylmethionine--8-amino-7-oxononanoate transaminase, encoded by Zm00035ab428210
2. (7R,8S)-diaminononanoate + CO2 + ATP => dethiobiotin + phosphate + ADP + 3 H+ (EC 6.3.3.3)
   enzyme: dethiobiotin synthase, encoded by Zm00035ab428210
3. 2 S-adenosyl-L-methionine + a sulfurated [sulfur carrier] + dethiobiotin + 2 reduced [2Fe-2S] ferredoxin => an unsulfurated [sulfur carrier] + biotin + 2 5'-deoxyadenosine + 2 L-methionine + 2 oxidized [2Fe-2S] ferredoxin (EC 2.8.1.6)
   enzyme: biotin synthase, encoded by Zm00035ab038430, Zm00035ab105380, Zm00035ab204700, Zm00035ab210170, Zm00035ab210180, Zm00035ab289180, Zm00035ab322740, Zm00035ab331490, Zm00035ab387990

Genes (10): Zm00035ab428210, Zm00035ab038430, Zm00035ab105380, Zm00035ab204700, Zm00035ab210170, Zm00035ab210180, Zm00035ab289180, Zm00035ab322740, Zm00035ab331490, Zm00035ab387990

The pathway described above is: biotin biosynthesis from 8-amino-7-oxononanoate I

Identifier: PWY0-1507
Synonyms: biotin biosynthesis from 7-keto-8-aminopelargonate
Pathway class: Biotin Biosynthesis
Linked pathways: (8S)-8-amino-7-oxononanoate -> 8-amino-7-oxononanoate biosynthesis I; (8S)-8-amino-7-oxononanoate -> 8-amino-7-oxononanoate biosynthesis I
Evidence in the reference record: experimental

Summary (from the reference record of this pathway):
General information: biotin is a water soluble, heterocyclic cofactor for a small number of enzymes that facilitate the transfer of CO2 during carboxylation, decarboxylation and transcarboxylation reactions involved in fatty acid and carbohydrate metabolism [PMID 11706201, 15012185]. The biotin-requiring enzymes identified so far (including acetyl-CoA carboxylase, CPLX-6021, propionyl-CoA carboxylase, and pyruvate carboxylase) play essential roles in cell metabolism [PMID 8676868]. Biotin may also have functions in metabolism other than its mere catalytic role as an enzyme cofactor. It has been shown that biotin also carries out non-catalytic functions in the expression of methylcrotonyl-CoA carboxylase in Arabidopsis biotin-auxotroph mutants, by modulating and regulating gene expression [PMID 12644697]. Biotin biosynthesis is found in plants, bacteria (see BIOTIN-SYNTHESIS-PWY) and certain fungi. Although animals and most fungi cannot synthesize their own biotin, a daily intake is required for normal growth and development [PMID 11322938]. The biotin biosynthetic pathway has been explored in detail in bacteria (BIOTIN-SYNTHESIS-PWY). The ongoing success in sequencing whole genomes from other organisms has provided evidence that the general steps in bacterial biotin synthesis are conserved in plants [PMID 11322938]. About this pathway: The biotin pathway has been investigated using biotin-auxotroph mutants of bacteria and Arabidopsis thaliana. In Arabidopsis it could be shown that two enzymes correspond to certain mutations bio1 which has been shown to encode the biotin biosynthetic enzyme 7, 8-diaminopelargonic acid aminotransferase [PMID 8676868] and bio2 which encodes for the biotin synthase [PMID 8680961]. Biotin synthase is regarded as a key enzyme of the pathway. Despite of extensive studies the catalytic mechanism of this last step remains enigmatic and all the components involved in the reaction are not known yet. The reaction involves the insertion of a sulfur atom between the C 6 and C 9 of the imidazolidone ring of dethiobiotin and requires S-adenosyl-methionine (AdoMet) and a physiological reduction system to assemble the thiophene ring of biotin [PMID 0009501126]. During the reaction a radical species is generated by the reductive cleavage of AdoMet to introduce sulfur into dethiobiotin [PMID 11322938, 12714594]. The source of the sulfur in plants is not yet established but it has been proposed that biotin synthase itself may act as immediate sulfur donor hence proposing that biotin synthase is a reactant as well as a catalyst [PMID 9920791]. However, the biotin synthase activity could be clearly demonstrated in Arabidopsis utilizing the synthase and accessory proteins from E. coli [PMID 11706201]. It has been shown that mitochondrial components are necessary for the function of the enzyme, acting similar to the flavodoxin reduction system found in E. coli. The mitochondrial components identified were adrenodoxin, adrenodoxin reductase and cystein desulfurase (Nfs1) which proved to be essential for the plant biotin synthase reaction and accommodates the cellular location of the enzyme [PMID 12714594]. While the plant pathway is very similar to the bacterial one, a stable intermediate (9-mercaptodethiobiotin) was identified from cell cultures of lavender which differs from the pathway found in bacterial cells [PMID 8223585]. This compound is involved in the last step in biotin biosynthesis. The reaction, catalyzed by biotin synthase, is very complex and not yet fully understood. Furthermore, biotin synthase is the only enzyme of the pathway which has been investigated in plants on the molecular level [PMID 8680961, 9428635, 11706201, 12714594]. The enzyme catalyzing the first committed step of the biotin biosynthesis, i.e. 8-amino-7-oxononanoate synthase (AtbioF) is localised in the cytosol and not in the mitochondrium as is the last enzyme of the pathway biotin synthase. That strongly indicates that this pathway is compartimentalized which is also in contrast to the bacterial variant [PMID 16299174]. This complex spatial organization of biotin metabolism is comparable to the tetrahydrofolate biosynthesis (tetrahydrofolate biosynthesis II), another vitamin synthesized only by plants and microorganisms.
